A KEGG organism pathway
Organism: Dorea longicatena (Prokaryotes > Bacteria > Clostridia > Dorea)
Derived from the reference map by orthology, which does not show that the pathway is active here.

## Reaction sequence 1
(1) D-Glucose 1-phosphate => dTDP-glucose. dTTP + D-Glucose 1-phosphate <=> Diphosphate + dTDP-glucose (R02328, EC 2.7.7.24). Catalysed by glucose-1-phosphate thymidylyltransferase: rfbA (K5I24_03765).
(2) dTDP-glucose => dTDP-4-oxo-6-deoxy-D-glucose. dTDP-glucose <=> dTDP-4-oxo-6-deoxy-D-glucose + H2O (R06513, EC 4.2.1.46). Catalysed by dTDP-glucose 4,6-dehydratase: rfbB (K5I24_03760).
(3) dTDP-4-oxo-6-deoxy-D-glucose <=> dTDP-4-dehydro-beta-L-rhamnose (R06514, EC 5.1.3.13). Catalysed by dTDP-4-dehydrorhamnose 3,5-epimerase: rfbC (K5I24_03750).
(4) dTDP-4-dehydro-beta-L-rhamnose => dTDP-L-rhamnose. dTDP-L-rhamnose + NADP+ <=> dTDP-4-dehydro-beta-L-rhamnose + NADPH + H+ (R02777, EC 1.1.1.133). Catalysed by dTDP-4-dehydrorhamnose reductase: rfbD (K5I24_01290), rfbD (K5I24_03755).

## Further reactions
- D-Glucose 1-phosphate <=> D-Glucose 6-phosphate (R08639, EC 5.4.2.2). Catalysed by phosphoglucomutase: K5I24_14465.
- myo-Inositol => 2,4,6/3,5-Pentahydroxycyclohexanone. myo-Inositol + NAD+ <=> 2,4,6/3,5-Pentahydroxycyclohexanone + NADH + H+ (R01183, EC 1.1.1.18). Catalysed by myo-inositol 2-dehydrogenase / D-chiro-inositol 1-dehydrogenase: iolG (K5I24_14255).
- D-Glucose => D-Glucose 6-phosphate. ATP + D-Glucose <=> ADP + D-Glucose 6-phosphate (R00299, EC 2.7.1.2). Catalysed by glucokinase: K5I24_04375.

Name of this pathway: Streptomycin biosynthesis - Dorea longicatena
KEGG pathway dlo00521
Class: Metabolism > Biosynthesis of other secondary metabolites

## Modules complete in this genome
- dTDP-L-Rha biosynthesis, Glc-1P => dTDP-L-Rha (M00793)
